# Vesicle trafficking > exocytic trafficking > exocytosis regulation > Exocyst-associated SCD complex

Organism: Sequoiadendron giganteum
Source: MapMan bin assignment (PLAZA 5.0)

Vesicle trafficking > exocytic trafficking > exocytosis regulation > Exocyst-associated SCD complex > component SCD1 (1):
SEGI_15664

Identifier: 22.5.2.1
Parent bin: Vesicle trafficking > exocytic trafficking > exocytosis regulation
Child terms with annotated genes: Vesicle trafficking > exocytic trafficking > exocytosis regulation > Exocyst-associated SCD complex > component SCD1 (1)
